L-alanine biosynthesis III

Organism: Brachypodium distachyon
Source: BrachypodiumCyc table of 20230103 (computationally predicted pathway/genome database)

Reaction steps:
1. L-cysteine + an unsulfurated [sulfur carrier] => L-alanine + a sulfurated [sulfur carrier] (EC 2.8.1.7; RXN-12588)
   enzyme: cysteine desulfurase, encoded by Bradi4g22670, Bradi4g25680, Bradi4g28300, Bradi4g40690, Bradi4g40700

Genes (5): Bradi4g22670, Bradi4g25680, Bradi4g28300, Bradi4g40690, Bradi4g40700

Identifier: PWY0-1021
Pathway class: L-alanine Biosynthesis
Evidence in the reference record: experimental

Summary (from the reference record of this pathway):
General background: The formation of alanine, one of the most abundant amino acids in plants can be synthesized in plants via two pathways; the formation of alanine from pyruvate (see L-alanine biosynthesis II) and the usage of L-cysteine as a substrate to produce L-alanine and elemental sulfur (this pathway). The enzyme catalyzing the latter, i.e. cysteine desulfurases are essential enzymes which have been found to be required in all living organisms for the synthesis of iron-sulfur (Fe-S) clusters (for review see [PMID 15951221]). Beside the formation of those Fe-S clusters the cysteine desulfurases are involved in a number of more unspecific functions through their sulfur transferase activity. Most notably is their involvement in the PWY-5354-ARA and superpathway of thiamine diphosphate biosynthesis I which constitute cofactors essential for numerous reactions in plants (e.g. [PMID 11578927] as well as their participation in photosynthetic processes About the pathway: Arabidopsis thaliana contains two cysteine desulfurases located in mitochondria and chloroplasts. The plastidic cysteine desulfurase, i.e. NFS2 (AT1G08490) has been investigated in some detail revealing the involvement of the enzyme in Fe-S cluster biosynthesis and/or Selenium metabolism [PMID 12033984] [PMID 12427997]. The mitochondrial form of cysteine desulfurase, i.e. NFS1 (AT5G65720) has been discussed as a proof for the existence of a conserved Fe/S-cluster biosynthesis in mitochondria which is probably linked to intracellular iron homeostasis [PMID 11158531]. Proteins involved in the sulfur (SUF) protein-mediated Fe-S cluster biogenesis such as AtSufE have been shown to induce both the mitochondrial and the plastidic form of cysteine desulfursase [PMID 16437155]. Silencing of the plastidic cysteine desulfurase did not influence the mitochondrial form corroborating the finding that mitochondria and chloroplasts have separate, crucial cysteine desulfurases and Fe-S cluster assembly mechanisms [PMID 17372218].
